EMBL GEMs Leptothrix cholodnii SP 6: Lysine metabolism
Organism: Leptothrix cholodnii SP 6
17 reactions and 8 genes.
The model file names no subsystems; reactions are grouped by the subsystem or pathway that their identifiers have in BiGG, VMH, KEGG or MetaCyc, so a group may be only a fragment of its pathway.

reaction | equation | compartment | EC | gene rule | PMID
LYSMO: Lysine oxygenase | L-Lysine + O2 => CO2 + H+ + H2O + 5-Aminopentanamide | cytosol | 1.13.12.2 | - | -
APENTAMAH | H2O + 5-Aminopentanamide => 5-Aminopentanoate + Ammonia | cytosol | 3.5.1.30 | - | -
APTNAT: 5-aminopentanoate:2-oxoglutarate aminotransferase | 2-Oxoglutarate + 5-Aminopentanoate <=> L-Glutamate + 5-Oxopentanoate | cytosol | 2.6.1.48 | WP_012347029.1 | -
AATA: 2 aminoadipate transaminase | L-Glutamate + 2 Oxoadipate <=> 2-Oxoglutarate + L 2 Aminoadipate | cytosol | 2.6.1.39 | - | -
DLYSOXGAT: D Lysine2 oxoglutarate aminotransferase | 2-Oxoglutarate + D-Lysine <=> D-Glutamate + 6-Amino-2-oxohexanoate | cytosol | - | WP_012345958.1 | -
AOXHEXCYCL: PPD2CSPp spontaneous cyclization reaction | 6-Amino-2-oxohexanoate <=> H2O + Delta1-Piperideine-2-carboxylate | cytosol | - | - | -
1PPDCRc: L PipecolateNADP 2 oxidoreductase | H+ + NADPH + Delta1-Piperideine-2-carboxylate => NADP+ + L-Pipecolate | cytosol | 1.5.1.21 | - | -
LPCOXc: L Pipecolateoxygen 1 6 oxidoreductase | O2 + L-Pipecolate => H+ + Hydrogen peroxide + 2,3,4,5-Tetrahydropyridine-2-carboxylate | cytosol | 1.5.3.7 | - | -
AADSACYCL: AAPSAS | H+ + H2O + 2,3,4,5-Tetrahydropyridine-2-carboxylate <=> L 2 Aminoadipate 6 semialdehyde | cytosol | 1.2.1.31, 1.4.1.18 | - | -
AASAD3: L-aminoadipate-semialdehyde dehydrogenase (NADH) | H2O + NAD+ + L 2 Aminoadipate 6 semialdehyde => 2 H+ + NADH + L 2 Aminoadipate | cytosol | 1.2.1.31 | WP_012345602.1 | -
DLYSPYRAT: D Lysinepyruvate aminotransferase | Pyruvate + D-Lysine <=> D-Alanine + 6-Amino-2-oxohexanoate | cytosol | - | WP_012345958.1 | -
OXPTNDH: Glutarate-semialdehyde:NAD+ oxidoreductase | H2O + NAD+ + 5-Oxopentanoate => 2 H+ + NADH + Glutarate | cytosol | 1.2.1.20 | WP_012346690.1 or WP_012347030.1 | -
GLCOAS: Glutaryl-CoA synthetase | ATP + CoA + Glutarate => ADP + Phosphate + Glutaryl-CoA | cytosol | 6.2.1.6 | - | -
GLUTCOADHc: Glutaryl-CoA dehydrogenase (citosol) | FAD + H+ + Glutaryl-CoA => Crotonoyl-CoA + CO2 + FADH2 | cytosol | 1.3.99.7 | WP_012346224.1 | -
LYSRC: Lysine racemase | L-Lysine <=> D-Lysine | cytosol | 5.1.1.9 | - | -
OXOADLR: 2 Oxoadipatelipoamde 2 oxidoreductase decarboxylating and acceptor succinylating | H+ + 2 Oxoadipate + Lipoamide => CO2 + S-Glutaryldihydrolipoamide | cytosol | 1.2.4.2 | WP_012347902.1 | -
GLCOASYNT: Glutaryl CoAdihydrolipoamide S succinyltransferase | CoA + S-Glutaryldihydrolipoamide => Dihydrolipoamide + Glutaryl-CoA | cytosol | 2.3.1.61 | WP_012347903.1 | -